Glycolysis in Moorena bouillonii PNG

Class: Carbohydrate degradation. Proteins placed by automatic annotation (unreviewed entries).

Sub-pathway: D-glyceraldehyde 3-phosphate and glycerone phosphate from D-glucose
Step 2 of 4: glucose-6-phosphate isomerase (EC 5.3.1.9). Genes: pgi (BJP37_06600, A0A1U7MYJ7)
  alpha-D-glucose 6-phosphate = beta-D-fructose 6-phosphate [RHEA:11816]
Step 3 of 4: 6-phosphofructokinase (EC 2.7.1.11). Genes: pfkA (BJP37_23690, A0A1U7N6I7)
  beta-D-fructose 6-phosphate + ATP = beta-D-fructose 1,6-bisphosphate + ADP + H(+) [RHEA:16109]
Step 4 of 4: fructose-bisphosphate aldolase (EC 4.1.2.13). Genes: BJP37_02205 (A0A1U7MWC0)
  beta-D-fructose 1,6-bisphosphate = D-glyceraldehyde 3-phosphate + dihydroxyacetone phosphate [RHEA:14729]

Sub-pathway: D-glyceraldehyde 3-phosphate from glycerone phosphate
Step 1 of 1: triose-phosphate isomerase (EC 5.3.1.1). Genes: tpiA (BJP37_21385, A0A1U7N5G4)
  D-glyceraldehyde 3-phosphate = dihydroxyacetone phosphate [RHEA:18585]

Sub-pathway: pyruvate from D-glyceraldehyde 3-phosphate
Step 2 of 5: phosphoglycerate kinase (EC 2.7.2.3). Genes: pgk (BJP37_26180, A0A1U7N7S9)
  (2R)-3-phosphoglycerate + ATP = (2R)-3-phospho-glyceroyl phosphate + ADP [RHEA:14801]
Step 3 of 5: phosphoglycerate mutase (2,3-diphosphoglycerate-dependent) (EC 5.4.2.11); phosphoglycerate mutase (2,3-diphosphoglycerate-independent) (EC 5.4.2.12). Genes: gpmI (BJP37_26710, A0A0H4TMW0)
  (2R)-2-phosphoglycerate = (2R)-3-phosphoglycerate [RHEA:15901]
Step 4 of 5: phosphopyruvate hydratase (EC 4.2.1.11). Genes: eno (BJP37_17135, A0A1U7N3E6)
  (2R)-2-phosphoglycerate = phosphoenolpyruvate + H2O [RHEA:10164]
Step 5 of 5: pyruvate kinase (EC 2.7.1.40). Genes: BJP37_19930 (A0A1U7N4R4)
  pyruvate + ATP = phosphoenolpyruvate + ADP + H(+) [RHEA:18157]
